Glycolysis / Gluconeogenesis - Mycolicibacter sinensis
KEGG pathway mjd00010
Organism: Mycolicibacter sinensis (Prokaryotes > Bacteria > Actinomycetota > Mycolicibacter)
Derived from the reference map by orthology, which does not show that the pathway is active here.
Class: Metabolism > Carbohydrate metabolism

Glycolysis is the process of converting glucose into pyruvate and generating small amounts of ATP (energy) and NADH (reducing power). It is a central pathway that produces important precursor metabolites: six-carbon compounds of glucose-6P and fructose-6P and three-carbon compounds of glycerone-P, glyceraldehyde-3P, glycerate-3P, phosphoenolpyruvate, and pyruvate. Acetyl-CoA, another important precursor metabolite, is produced by oxidative decarboxylation of pyruvate. When the enzyme genes of this pathway are examined in completely sequenced genomes, the reaction steps of three-carbon compounds from glycerone-P to pyruvate form a conserved core module, which is found in almost all organisms and which sometimes contains operon structures in bacterial genomes. Gluconeogenesis is a synthesis pathway of glucose from noncarbohydrate precursors. It is essentially a reversal of glycolysis with minor variations of alternative paths.

[Glycolysis (Embden-Meyerhof pathway), glucose => pyruvate (module M00001, complete in this genome)]
1) alpha-D-Glucose => alpha-D-Glucose 6-phosphate. ATP + alpha-D-Glucose <=> ADP + alpha-D-Glucose 6-phosphate (R01786, EC 2.7.1.2). Catalysed by glucokinase: JDM601_0673. Alternatively: Polyphosphate + alpha-D-Glucose <=> Polyphosphate + alpha-D-Glucose 6-phosphate (R02189, EC 2.7.1.63). Catalysed by polyphosphate glucokinase: ppgK (JDM601_2443).
2) alpha-D-Glucose 6-phosphate <=> D-Fructose 6-phosphate (R13199, EC 5.3.1.9). Catalysed by glucose-6-phosphate isomerase: pgi (JDM601_0892).
3) D-Fructose 6-phosphate => D-Fructose 1,6-bisphosphate. ATP + D-Fructose 6-phosphate <=> ADP + D-Fructose 1,6-bisphosphate (R00756, EC 2.7.1.11). Catalysed by ATP-dependent phosphofructokinase / diphosphate-dependent phosphofructokinase: pfkA_1 (JDM601_0646), pfkA (JDM601_2732).
4) D-Fructose 1,6-bisphosphate <=> Glycerone phosphate + D-Glyceraldehyde 3-phosphate (R01068, EC 4.1.2.13). Catalysed by fructose-bisphosphate aldolase, class II: fba (JDM601_0357).
5) Glycerone phosphate <=> D-Glyceraldehyde 3-phosphate. D-Glyceraldehyde 3-phosphate <=> Glycerone phosphate (R01015, EC 5.3.1.1). Catalysed by triosephosphate isomerase (TIM): tpiA (JDM601_2274).
6) D-Glyceraldehyde 3-phosphate <=> 3-Phospho-D-glyceroyl phosphate. D-Glyceraldehyde 3-phosphate + Orthophosphate + NAD+ <=> 3-Phospho-D-glyceroyl phosphate + NADH + H+ (R01061, EC 1.2.1.12). Catalysed by glyceraldehyde 3-phosphate dehydrogenase (phosphorylating): gap (JDM601_2276).
7) 3-Phospho-D-glyceroyl phosphate <=> 3-Phospho-D-glycerate. ATP + 3-Phospho-D-glycerate <=> ADP + 3-Phospho-D-glyceroyl phosphate (R01512, EC 2.7.2.3). Catalysed by phosphoglycerate kinase: pgk (JDM601_2275).
8) 3-Phospho-D-glycerate <=> 2-Phospho-D-glycerate. 2-Phospho-D-glycerate <=> 3-Phospho-D-glycerate (R01518, EC 5.4.2.11). Catalysed by 2,3-bisphosphoglycerate-dependent phosphoglycerate mutase: gpmA (JDM601_0477).
9) 2-Phospho-D-glycerate <=> Phosphoenolpyruvate. 2-Phospho-D-glycerate <=> Phosphoenolpyruvate + H2O (R00658, EC 4.2.1.11). Catalysed by enolase 1/2/3: eno (JDM601_0988).
10) Phosphoenolpyruvate => Pyruvate. ATP + Pyruvate <=> ADP + Phosphoenolpyruvate (R00200, EC 2.7.1.40). Catalysed by pyruvate kinase: pykA (JDM601_2128).

[Gluconeogenesis, oxaloacetate => fructose-6P (module M00003, complete in this genome)]
1) Oxaloacetate => Phosphoenolpyruvate. GTP + Oxaloacetate <=> GDP + Phosphoenolpyruvate + CO2 (R00431, EC 4.1.1.32). Catalysed by phosphoenolpyruvate carboxykinase (GTP): pckA (JDM601_0174). Alternatively: ITP + Oxaloacetate <=> IDP + Phosphoenolpyruvate + CO2 (R00726, EC 4.1.1.32). Catalysed by phosphoenolpyruvate carboxykinase (GTP): pckA.
2) Phosphoenolpyruvate <=> 2-Phospho-D-glycerate. Reaction R00658 (eno), as in step 9 of module M00001.
3) 2-Phospho-D-glycerate <=> 3-Phospho-D-glycerate. Reaction R01518 (gpmA), as in step 8 of module M00001.
4) 3-Phospho-D-glycerate <=> 3-Phospho-D-glyceroyl phosphate. Reaction R01512 (pgk), as in step 7 of module M00001.
5) 3-Phospho-D-glyceroyl phosphate <=> D-Glyceraldehyde 3-phosphate. Reaction R01061 (gap), as in step 6 of module M00001.
6) D-Glyceraldehyde 3-phosphate <=> Glycerone phosphate. Reaction R01015 (tpiA), as in step 5 of module M00001.
7) Glycerone phosphate + D-Glyceraldehyde 3-phosphate <=> D-Fructose 1,6-bisphosphate. Reaction R01068 (fba), as in step 4 of module M00001.
8) D-Fructose 1,6-bisphosphate => D-Fructose 6-phosphate. D-Fructose 1,6-bisphosphate + H2O <=> D-Fructose 6-phosphate + Orthophosphate (R00762, EC 3.1.3.11). Catalysed by fructose-1,6-bisphosphatase II: glpX (JDM601_1051).

[Pyruvate oxidation, pyruvate => acetyl-CoA (module M00307, complete in this genome)]
1) Pyruvate + Thiamin diphosphate => 2-(alpha-Hydroxyethyl)thiamine diphosphate. Pyruvate + Thiamin diphosphate <=> 2-(alpha-Hydroxyethyl)thiamine diphosphate + CO2 (R00014, EC 1.2.4.1). Catalysed by pyruvate dehydrogenase E1 component: aceE (JDM601_1654).
2) 2-(alpha-Hydroxyethyl)thiamine diphosphate + Enzyme N6-(lipoyl)lysine <=> [Dihydrolipoyllysine-residue acetyltransferase] S-acetyldihydrolipoyllysine + Thiamin diphosphate (R03270, EC 1.2.4.1). Catalysed by pyruvate dehydrogenase E1 component: aceE.
3) [Dihydrolipoyllysine-residue acetyltransferase] S-acetyldihydrolipoyllysine <=> Acetyl-CoA + Enzyme N6-(dihydrolipoyl)lysine. Acetyl-CoA + Enzyme N6-(dihydrolipoyl)lysine <=> CoA + [Dihydrolipoyllysine-residue acetyltransferase] S-acetyldihydrolipoyllysine (R02569, EC 2.3.1.12). Catalysed by pyruvate dehydrogenase E2 component (dihydrolipoyllysine-residue acetyltransferase): sucB (JDM601_1688).
* Alternative to steps 1-3: Pyruvate => Acetyl-CoA. Pyruvate + CoA + NAD+ <=> Acetyl-CoA + CO2 + NADH + H+ (R00209, EC 1.2.1.104). Catalysed by pyruvate dehydrogenase E1 component: aceE; dihydrolipoyl dehydrogenase: lpd (JDM601_0450); pyruvate dehydrogenase E2 component (dihydrolipoyllysine-residue acetyltransferase): sucB. Alternatively: 2 Reduced ferredoxin + Acetyl-CoA + CO2 + 2 H+ <=> 2 Oxidized ferredoxin + Pyruvate + CoA (R01196, EC 1.2.7.11). Catalysed by 2-oxoglutarate/2-oxoacid ferredoxin oxidoreductase subunit alpha: porA (JDM601_1452); 2-oxoglutarate/2-oxoacid ferredoxin oxidoreductase subunit beta: porB (JDM601_1453).
4) Enzyme N6-(dihydrolipoyl)lysine <=> Enzyme N6-(lipoyl)lysine. Enzyme N6-(dihydrolipoyl)lysine + NAD+ <=> Enzyme N6-(lipoyl)lysine + NADH + H+ (R07618, EC 1.8.1.4). Catalysed by dihydrolipoyl dehydrogenase: lpd.

[Further reactions]
* alpha-D-Glucose <=> beta-D-Glucose (R01602, EC 5.1.3.3). Catalysed by aldose 1-epimerase: JDM601_0342.
* beta-D-Glucose => beta-D-Glucose 6-phosphate. ATP + beta-D-Glucose <=> ADP + beta-D-Glucose 6-phosphate (R01600, EC 2.7.1.2). Catalysed by glucokinase: JDM601_0673.
* beta-D-Glucose => beta-D-Glucose 6-phosphate. Polyphosphate + beta-D-Glucose <=> Polyphosphate + beta-D-Glucose 6-phosphate (R02187, EC 2.7.1.63). Catalysed by polyphosphate glucokinase: ppgK.
* alpha-D-Glucose 6-phosphate <=> beta-D-Glucose 6-phosphate (R02739, EC 5.3.1.9). Catalysed by glucose-6-phosphate isomerase: pgi.
* alpha-D-Glucose 6-phosphate <=> beta-D-Fructose 6-phosphate (R02740, EC 5.3.1.9). Catalysed by glucose-6-phosphate isomerase: pgi.
* D-Fructose 6-phosphate <=> D-Fructose 1,6-bisphosphate. Diphosphate + D-Fructose 6-phosphate <=> Orthophosphate + D-Fructose 1,6-bisphosphate (R00764, EC 2.7.1.90). Catalysed by ATP-dependent phosphofructokinase / diphosphate-dependent phosphofructokinase: pfkA_1, pfkA.
* Pyruvate <=> Phosphoenolpyruvate. ATP + Pyruvate + Orthophosphate <=> AMP + Phosphoenolpyruvate + Diphosphate (R00206, EC 2.7.9.1). Catalysed by pyruvate, orthophosphate dikinase: ppdK (JDM601_3758), ppdK (JDM601_3815).
* Acetate => Acetyl-CoA. ATP + Acetate + CoA <=> AMP + Diphosphate + Acetyl-CoA (R00235, EC 6.2.1.1). Catalysed by acetyl-CoA synthetase: acs (JDM601_3945).
* Acetaldehyde <=> Acetate. Acetaldehyde + NAD+ + H2O <=> Acetate + NADH + H+ (R00710, EC 1.2.1.3). Catalysed by aldehyde dehydrogenase (NAD+): JDM601_0095, JDM601_0194, aldA_2 (JDM601_1113), aldA_2 (JDM601_3365), aldA (JDM601_3449), aldA (JDM601_3478), JDM601_3519, aldA (JDM601_3600), aldA (JDM601_3733), JDM601_3806, JDM601_4261.
* Acetaldehyde <=> Acetate. Acetaldehyde + NADP+ + H2O <=> Acetate + NADPH + H+ (R00711, EC 1.2.1.-). Catalysed by aldehyde dehydrogenase: JDM601_0444.
* Ethanol <=> Acetaldehyde. Ethanol + NADP+ <=> Acetaldehyde + NADPH + H+ (R00746, EC 1.1.1.2). Catalysed by alcohol dehydrogenase (NADP+): adh (JDM601_2777).
* Ethanol <=> Acetaldehyde. Ethanol + NAD+ <=> Acetaldehyde + NADH + H+ (R00754, EC 1.1.1.1). Catalysed by alcohol dehydrogenase: adhC (JDM601_2391); S-(hydroxymethyl)glutathione dehydrogenase / alcohol dehydrogenase: adhB (JDM601_0149), adhB (JDM601_3610); alcohol dehydrogenase, propanol-preferring: adhA (JDM601_1950).

[Compounds on the reference map, across all species]
Pyruvate; Acetyl-CoA; D-Glucose; Acetate; Oxaloacetate; Thiamin diphosphate; Phosphoenolpyruvate; Acetaldehyde; D-Fructose 6-phosphate; D-Glucose 1-phosphate; Glycerone phosphate; D-Glyceraldehyde 3-phosphate; (S)-Lactate; 3-Phospho-D-glycerate; beta-D-Glucose; 3-Phospho-D-glyceroyl phosphate; alpha-D-Glucose; D-Fructose 1,6-bisphosphate; Ethanol; 2-Phospho-D-glycerate; alpha-D-Glucose 6-phosphate; 2,3-Bisphospho-D-glycerate; beta-D-Glucose 6-phosphate; Salicin; 2-(alpha-Hydroxyethyl)thiamine diphosphate; Arbutin; Arbutin 6-phosphate; Salicin 6-phosphate; Enzyme N6-(lipoyl)lysine; Enzyme N6-(dihydrolipoyl)lysine; [Dihydrolipoyllysine-residue acetyltransferase] S-acetyldihydrolipoyllysine

[Modules complete in this genome]
* Glycolysis, core module involving three-carbon compounds (M00002)
* Gluconeogenesis, oxaloacetate => fructose-6P (M00003)
* Glycolysis (Embden-Meyerhof pathway), glucose => pyruvate (M00001)
* Pyruvate oxidation, pyruvate => acetyl-CoA (M00307)

[Related pathways]
* Citrate cycle (TCA cycle); Pentose phosphate pathway; Starch and sucrose metabolism; Pyruvate metabolism; Propanoate metabolism; Carbon fixation by Calvin cycle
